Pathway: Sulfur metabolism - Deinococcus ficus
KEGG pathway dfc00920
Organism: Deinococcus ficus (Prokaryotes > Bacteria > Deinococcota > Deinococcus)
Genes are placed on KEGG's reference pathway by orthology. The organism may not use every step.
Class: Metabolism > Energy metabolism

Assimilatory sulfate reduction, sulfate => H2S (module M00176, complete in this genome)
1) Sulfate <=> Adenylyl sulfate. ATP + Sulfate <=> Diphosphate + Adenylyl sulfate (R00529, EC 2.7.7.4). Catalysed by sulfate adenylyltransferase: DFI_17110.
2) Adenylyl sulfate => 3'-Phosphoadenylyl sulfate. ATP + Adenylyl sulfate <=> ADP + 3'-Phosphoadenylyl sulfate (R00509, EC 2.7.1.25). Catalysed by adenylylsulfate kinase: DFI_17100.
3) 3'-Phosphoadenylyl sulfate => Sulfite. Thioredoxin + 3'-Phosphoadenylyl sulfate <=> Thioredoxin disulfide + Sulfite + Adenosine 3',5'-bisphosphate (R02021, EC 1.8.4.8). Catalysed by phosphoadenosine phosphosulfate reductase: DFI_17105.
4) Sulfite <=> Hydrogen sulfide. Hydrogen sulfide + 6 Oxidized ferredoxin + 3 H2O <=> Sulfite + 6 Reduced ferredoxin + 6 H+ (R00859, EC 1.8.7.1). Catalysed by sulfite reductase (ferredoxin): DFI_17095.

Further reactions
* 3-(Methylthio)propanoyl-CoA => 3-(Methylthio)acryloyl-CoA. 3-(Methylthio)propanoyl-CoA + Acceptor <=> 3-(Methylthio)acryloyl-CoA + Reduced acceptor (R11130, EC 1.3.99.41). Catalysed by 3-(methylsulfanyl)propanoyl-CoA dehydrogenase: DFI_00555.
* L-Serine => O-Acetyl-L-serine. L-Serine + Acetyl-CoA <=> O-Acetyl-L-serine + CoA (R00586, EC 2.3.1.30). Catalysed by serine O-acetyltransferase: DFI_05170.
* 3'-Phosphoadenylyl sulfate => Adenylyl sulfate. 3'-Phosphoadenylyl sulfate + H2O <=> Adenylyl sulfate + Orthophosphate (R00508, EC 3.1.3.7). Catalysed by bifunctional oligoribonuclease and PAP phosphatase NrnA: DFI_05350.
* Methanethiol => Hydrogen sulfide. Methanethiol + Oxygen + H2O <=> Hydrogen sulfide + Formaldehyde + Hydrogen peroxide (R01851, EC 1.8.3.4). Catalysed by methanethiol oxidase: DFI_13840.
* Thiosulfate => Sulfite. Thiosulfate + Cyanide ion <=> Sulfite + Thiocyanate (R01931, EC 2.8.1.1). Catalysed by thiosulfate/3-mercaptopyruvate sulfurtransferase: DFI_04885, DFI_13560.
* L-Homoserine => O-Succinyl-L-homoserine. Succinyl-CoA + L-Homoserine <=> CoA + O-Succinyl-L-homoserine (R01777, EC 2.3.1.46). Catalysed by homoserine O-acetyltransferase/O-succinyltransferase: DFI_04645, DFI_17380.

Other genes on the map
* DFI_04200: ABC transporter substrate-binding protein [K15553]
* DFI_04205: ABC transporter substrate-binding protein [K15553]
* DFI_04210: ABC transporter permease [K15554]
* DFI_04215: ABC transporter ATP-binding protein [K15555; EC 7.6.2.14]

Modules complete in this genome
* Assimilatory sulfate reduction, sulfate => H2S (M00176)
